Organism: Zhengella mangrovi. Proteins placed by automatic annotation (unreviewed entries).

Sub-pathway: XMP from xanthine
Step 1 of 1: xanthine phosphoribosyltransferase (EC 2.4.2.22); hypoxanthine phosphoribosyltransferase (EC 2.4.2.8). Genes: gpt (CSC94_17185, A0A2G1QK20)
  XMP + diphosphate = xanthine + 5-phospho-alpha-D-ribose 1-diphosphate [RHEA:10800]
  IMP + diphosphate = hypoxanthine + 5-phospho-alpha-D-ribose 1-diphosphate [RHEA:17973]
  GMP + diphosphate = guanine + 5-phospho-alpha-D-ribose 1-diphosphate [RHEA:25424]

Pathway: XMP biosynthesis via salvage pathway (purine metabolism) in Zhengella mangrovi.
